# Lipid metabolism > fatty acid biosynthesis > mitochondrial fatty acid synthase (mtFAS) system > enoyl-ACP reductase (mtER)

Organism: Capsicum annuum
Source: MapMan bin assignment (PLAZA 5.0)

Genes assigned to this bin (3):
- CAN.G84.23
- CAN.G84.24
- CAN.G84.25

Identifier: 5.1.5.7
Parent bin: Lipid metabolism > fatty acid biosynthesis > mitochondrial fatty acid synthase (mtFAS) system
